Organism: Zea mays CML333
Source: MaizeGDB_E2P2_CML333 E2P2 pathway table (computationally predicted pathway/genome database)

Reactions in order:
1. D-glucopyranose + ATP => D-glucopyranose 6-phosphate + ADP + H+ (EC 2.7.1.1, 2.7.1.2)
   enzyme: hexokinase, encoded by Zm00026ab076790, Zm00026ab121140, Zm00026ab141990, Zm00026ab154560, Zm00026ab155520, Zm00026ab286490, Zm00026ab288160, Zm00026ab296810, Zm00026ab357010, Zm00026ab366510, Zm00026ab385380, Zm00026ab429920
2. D-glucopyranose 6-phosphate <=> α-D-glucopyranose 1-phosphate (EC 5.4.2.2)
   enzyme: phosphoglucomutase (alpha-D-glucose-1,6-bisphosphate-dependent), encoded by Zm00026ab055230, Zm00026ab160780, Zm00026ab218510, Zm00026ab262180, Zm00026ab277670, Zm00026ab277690, Zm00026ab309610, Zm00026ab312340
3. H+ + α-D-glucopyranose 1-phosphate + GTP => GDP-α-D-glucose + diphosphate (EC 2.7.7.34)
   no enzyme is linked to this step in the database

Genes (20): Zm00026ab076790, Zm00026ab121140, Zm00026ab141990, Zm00026ab154560, Zm00026ab155520, Zm00026ab286490, Zm00026ab288160, Zm00026ab296810, Zm00026ab357010, Zm00026ab366510, Zm00026ab385380, Zm00026ab429920, Zm00026ab055230, Zm00026ab160780, Zm00026ab218510, Zm00026ab262180, Zm00026ab277670, Zm00026ab277690, Zm00026ab309610, Zm00026ab312340

Pathway name: GDP-glucose biosynthesis

Identifier: PWY-5661
Pathway class: GDP-sugar Biosynthesis
Evidence in the reference record: experimental
References: PMID 13876631

Summary (from the reference record of this pathway):
About 50 different nucleoside diphosphate sugars have been isolated, and many of these have been shown to be intermediates in the biosynthesis of various types of complex carbohydrates [PMID 11082198]. These substances and the enzymes involved in their synthesis, i.e., the nueleoside diphosphate sugar pyrophosphorylases, have been found in many organisms, including microorganisms, plants and animals [PMID 6034677, 4880218, 4891956]. The biological synthesis of GDP-α-D-glucose was first described in 1961 in bovine mammary gland [PMID 13876631]. The authors found that it was synthesized from GTP and α-D-glucose 1-phosphate by the enzyme glucose-1-phosphate guanylyltransferase, which they partially purified. A similar enzyme was partially purified from human mast cell tumors [PMID 6034677]. That enzyme also had GDP-D-mannose pyrophosphorylase activity. Surprisingly, no further work has focused on this enzyme since the 1967 publication. A dimeric GDP-D-mannose pyrophosphorylase (EC 2.7.7.13) has been purified from pig liver, and was shown to have higher activity with GDP-α-D-glucose (assayed in the reverse direction) than with GDP-α-D-mannose [PMID 7688733]. The purified small subunit from that enzyme was able to catalyze the GDP-D-mannose pyrophosphorylase activity on its own, but had no activity with α-D-glucose 1-phosphate, prompting the authors to suggest that the (uncharacterized) large subunit may be responsible for the GDP-D-glucose pyrophosphorylase activity. This hypothesis has not been tested yet [PMID 11082198].
